Organism: Pan troglodytes
Source: TargetScanHuman 8.0
Method: default predictions from seed matches in 3' UTRs; a lower score predicts stronger repression; sites lie in this species' sequence aligned to the human 3' UTR, and genes are matched by the human symbol

Cumulative weighted context++ score -0.4 or lower (88):
GABRA1 GPD1L C16orf87 ZNF788 POC1B-GALNT4 BHLHE40 CTD-2140B24.4 TNFRSF11B PRKN PLAG1 ARF6 BEND3 APOO NUS1 ZNF33B CREBRF ZFP62 POC1B ZNF283 ZNF136 ZFP69B ZKSCAN1 ITSN1 ARSJ E2F5
ZNF397 ZNF471 ZNF300 C7orf41 RBBP7 ESM1 CPOX PRKCD SCD ZNF667 S1PR1 TENT4B CLVS1 LYRM1 PET117 SRSF7 ZNF781 FBXO34 NCALD ZFP14 ST8SIA4 SIM1 ZFP36L1 ZNF791 CTD-2228K2.5
ZNF426 SALL4 CPNE2 ZNF268 ZFP30 ADAMTS5 LOC745336 ZNF286B ZNF594 GSKIP CTDSPL ZNF266 EPC2 DCUN1D1 ZFP82 PNRC2 ZIK1 ZNF302 KLF6 RNF34 KIAA0195 ZFAND6 C2CD5 LRRC8D TCERG1
RORB DERL1 RBAK C2orf69 KRABD4 OSBPL3 RLF NPEPPS ZNF655 EXOSC3 ZNF23 ZNF256 BLOC1S6

Score from -0.4 to -0.2 (346):
AAK1, AC012215.1, ACAP2, ACTA2, ACVR1C, ACVR2A, ADAM11, ADGRB3, ADO, AFTPH, AGFG1, AK3, AKIRIN1, AMER2, ANKRD13C, AP1AR, AP1S3, ARHGEF3, ARL1, ARL5A, ASAH2C, ATP1B1, B3GALT1, BAG4, BAZ2B,
BCL2, BCL2L11, BCLAF1, BRD1, BTBD3, C11orf30, CALCR, CALM1, CALR, CAMKK1, CAPRIN2, CARD11, CARM1, CBLB, CBX4, CBX7, CCAR1, CCDC117, CCL8, CCNG1, CCNJ, CCNQ, CD163, CD4, CD69,
CEP97, CLASP1, CNTN4, COL16A1, CPEB4, CREBZF, CRIM1, CTTNBP2NL, CUL4A, CYP26B1, DCAF16, DDIT4, DDX3Y, DDX52, DEK, DEPTOR, DERL2, DMXL2, DNAJA4, DNAJC13, DOCK7, DRAM1, DUSP10, DUSP6, DYNC1LI2,
EIF4A2, ELAVL4, EMX2, ENAH, ENOX2, ETS1, EVI2A, FAM222B, FBXL17, FBXO33, FHIP1A, FHIP1B, FIGN, FKBP1A, FLT1, FOXP1, GATA6, GHITM, GLB1L, GNAO1, GOT2, GPBP1, GPCPD1, GPD2, GPR137C,
GREB1L, GRIK3, HCN1, HEPHL1, HEXIM1, HEY2, HLF, HMGB2, HOXA1, HOXA11, HOXB4, HOXB8, HOXC8, HOXD1, HS3ST3A1, HS6ST1, HSP90B1, IGF2BP2, IGSF11, IL1A, IPO8, IPPK, IQCJ-SCHIP1, ITGB8, KANK1,
KATNBL1, KIAA1239, KIF3A, KIF3B, KLF15, KLF7, KLHL2, KLHL5, KMT2E, KPNA4, KRAS, LARP4, LBR, LCLAT1, LHX9, LIF, LIN28A, LIN28B, LMO1, LMO3, LOC100611461, LONRF2, LPCAT2, LRBA, LRRC32,
MAMDC2, MAP2K1, MAP3K10, MAP3K3, MARCHF11, MARK1, MB21D2, MBOAT1, MBOAT2, MBTPS2, MED26, MELK, METAP1, METAP2, MLF1, MOB3B, MPP7, MSANTD3-TMEFF1, MTPN, NAA38, NAA50, NEK7, NEXMIF, NFATC2IP, NIPAL4,
NKAIN2, NKRF, NLN, NMT2, NOVA1, NPTN, NPTXR, NR4A3, NR6A1, ONECUT2, OTOGL, PALS1, PAM, PARM1, PAWR, PAX5, PAX9, PBX3, PCDHA1, PCDHA10, PCDHA11, PCDHA12, PCDHA13, PCDHA2, PCDHA3,
PCDHA4, PCDHA5, PCDHA6, PCDHA7, PCDHA8, PCDHA9, PCDHAC1, PCDHAC2, PDAP1, PDCD4, PDHX, PDIA6, PDXDC1, PGRMC2, PHACTR4, PHIP, PHLDA1, PHOX2B, PHTF2, PI4K2B, PIK3R3, PITPNB, PKNOX2, PLAU, PLCL2,
PLEKHA3, PLPP3, PNISR, POLA1, PPFIA1, PPIP5K2, PPP3R1, PPP4R2, PRDM4, PROX1, PROX2, PSPC1, PTBP2, PTGR3, QDPR, QKI, RAB11A, RAB30, RAB3IP, RAB8B, RABGEF1, RAN, RASSF1, RASSF6, RBM47,
RCAN3, RNF144B, RNF145, RNF182, RORA, RPS6KB1, RSPO2, SCHIP1, SCOC, SEC24C, SELENOI, SELENOK, SERTAD2, SERTAD4, SH2B3, SHE, SIN3B, SIPA1L2, SIRT1, SIX2, SLC10A7, SLC19A2, SLC25A24, SLC25A37, SLC25A4,
SLC26A4, SLC2A3, SLC35E1, SLITRK1, SLMAP, SMAP1, SNAI2, SNN, SOWAHA, SPECC1L, SPP1, SPRY4, SRPK2, SS18L1, SSBP2, SSX2IP, ST8SIA3, SYNPR, TAF13, TAFA2, TARDBP, TBC1D4, TBPL1, TCF7L2, TGFBR1,
TGFBR2, TMED4, TMEFF1, TMEM106B, TMEM131, TMEM132D, TMEM165, TMEM178B, TMEM87B, TMF1, TNF, TNFAIP1, TNS1, TOR1AIP2, TRIM2, TRIM71, TRNP1, TSC22D2, TXNDC12, UBN2, UBP1, UNC5A, USP42, USP9Y, VHL,
WASF1, WDR82, WHAMM, WNK1, WNT9A, WSB2, ZCCHC14, ZDHHC3, ZDHHC7, ZFP36L2, ZIC2, ZIC3, ZNF200, ZNF449, ZNF514, ZNF536, ZNF562, ZNF597, ZNF800, ZNRF2, ZSWIM1

Score weaker than -0.2, or not scored (922):
ABHD13, ABI1, ABI3BP, ABTB2, ACAN, ACER3, ACSL6, ACTRT3, ACVR2B, ADAMTS1, ADAMTS18, ADAMTSL1, ADARB1, ADARB2, ADAT2, ADCY9, AFAP1, AFF1, AFG3L2, AGO4, AHNAK, AKAP5, AKT3, AL021546.6, AL590483.1,
ANAPC16, ANK1, ANKFY1, ANKRD33B, ANKRD44, ANKRD50, ANKRD52, ANP32A, ANXA11, AP1G1, AP5M1, APBA1, APLP2, ARF3, ARFGEF3, ARHGEF37, ARID2, ARIH1, ARL3, ARNT2, ARRDC3, ASIC1, ASTN1, ASXL2, ASXL3,
ATF2, ATG2B, ATG7, ATL3, ATM, ATMIN, ATP11A, ATP11C, ATP2A2, ATP2B1, ATP2B2, ATP6V1C1, ATP8A1, ATP8B1, ATP8B2, ATRNL1, ATXN1, ATXN3, ATXN7, AVL9, B3GNT4, B4GALT1, BAAT, BACH2, BAZ1A,
BAZ2A, BCL6, BCL9, BCR, BEND4, BICDL1, BIRC6, BMF, BMP3, BMPR2, BNC2, BPTF, BRAP, BRWD1, BTG2, C14orf28, C1GALT1, C1H1orf50, C6H6orf89, C6orf62, C8orf44-SGK3, CACNA2D1, CACNA2D2, CAMK2G, CAMSAP1,
CAMSAP2, CAMTA2, CAND1, CARD10, CASP10, CBFA2T2, CBFA2T3, CBX5, CBX8, CCDC6, CCDC85A, CCDC92, CCN1, CCNB1, CCNDBP1, CCNK, CCP110, CD2AP, CDC27, CDC42BPA, CDC5L, CDC73, CDH8, CDK17, CDK8,
CDKL2, CDS2, CDX2, CDYL, CECR2, CELSR3, CENPO, CEP135, CEP350, CHCHD4, CHD1, CHD7, CHD9, CHIC1, CHMP1B, CHMP3, CHRM3, CHURC1, CKAP4, CLCC1, CLIP1, CLMN, CLOCK, CLUH, CMPK2,
CNKSR2, CNKSR3, CNNM2, CNOT1, CNOT2, CNOT6L, CNR1, CNTNAP2, COL5A1, COLQ, COPS2, CORO1C, CPD, CPSF6, CPT1A, CREB1, CREBL2, CRISPLD1, CRPPA, CRYBG3, CSNK1A1, CSNK1G1, CSNK1G3, CSRNP3, CSTF3,
CTC-432M15.3, CTIF, CTNND1, CUL3, CUL5, CXADR, CXXC5, CYLD, CYRIA, DAZAP2, DCBLD2, DCLK1, DCLK3, DDX3X, DDX5, DESI2, DGCR2, DIP2A, DIP2B, DIP2C, DIXDC1, DLG2, DLGAP2, DMTN, DNAJB1,
DNAJB14, DNAJC21, DNAJC3, DNAJC5, DNAL1, DOCK10, DOCK4, DPP6, DPYSL2, DR1, DRD1, DSC1, DTNA, DUSP5, DYNLL2, DYRK2, E2F7, ECT2L, EED, EEIG1, EGR1, EGR3, ELAPOR2, ELAVL2, ELN,
ELP4, EMC1, EML1, EN2, ENTPD6, EPB41, EPB41L3, EPC1, EPHA4, EPHA7, EPN2, ERF, ERG, ERI1, ERLIN2, ERMN, ERO1A, ESD, ESR1, ETNK1, ETV6, EVX1, EVX2, EXO1, EXOSC2,
EXT1, EYA3, F2R, FAF1, FAM135A, FAM13B, FAM171A1, FAM216B, FAM89A, FAXC, FBXL3, FBXO11, FBXO41, FBXO45, FBXO48, FGD4, FGFR3, FHAD1, FLJ00104, FMR1, FNBP4, FNDC3A, FNDC3B, FNIP2, FOS,
FOXB1, FOXK1, FOXP2, FRS2, FRYL, FSD1L, FSTL1, FTO, G3BP2, G6PC3, GABRA4, GABRB1, GABRQ, GAD2, GALNT16, GAPVD1, GAS7, GATC, GCC2, GCNT2, GCNT4, GDI1, GDPD1, GFPT1, GID4,
GIGYF1, GJA9, GLCCI1, GMFB, GMPS, GNAQ, GNB4, GNG2, GOLGA1, GOLIM4, GPR180, GPSM1, GRB10, GRIA2, GRID1, GRIK2, GRK2, GRM1, GRM5, GRM7, GSE1, GUCY1A2, HAND2, HAPLN1, HAUS3,
HDAC9, HECA, HECW2, HGF, HIC2, HINT3, HIPK1, HIPK2, HIPK3, HLTF, HMGB1, HNRNPA0, HNRNPH1, HNRNPK, HNRNPR, HOMER1, HOXB5, HS2ST1, HSPA5, HTR2C, HTT, HYCC2, HYOU1, IARS2, IFRG15,
IFT70A, IGDCC3, IGF2BP3, IL1RAPL1, IL6ST, ILF3, IMPG2, ING5, INHBA, INO80, INO80D, INPP5A, IPMK, IPO5, IQGAP2, IQSEC2, IRS2, ITGA1, ITGA3, ITGA6, JADE2, JARID2, JAZF1, JCAD, KARS1,
KAT2B, KAT7, KCMF1, KCNA4, KCNC2, KCNH1, KCNJ1, KCNJ10, KCNJ15, KCNK10, KCNK12, KCNN3, KCNQ5, KCTD10, KCTD16, KDM5A, KIAA0226, KIAA1549L, KITLG, KLF3, KLHL14, KLHL15, KLHL29, KLHL3, KLHL36,
KLHL42, KMT2A, KMT2C, KPNA1, KPNB1, KREMEN1, KRT222, KSR1, L1CAM, LAMC1, LCOR, LEMD3, LGALSL, LGI2, LIMCH1, LIN7C, LLPH, LMBRD2, LMTK2, LNX2, LOC450461, LOC745060, LOX, LPCAT1, LPGAT1,
LPP, LPPR4, LRP12, LRP4, LRP6, LRRN1, LUZP1, MAB21L2, MADD, MAEA, MAGOHB, MAN2A1, MAP1A, MAP1B, MAP3K2, MAP3K8, MAP3K9, MAP4K4, MAPK1, MAPK1IP1L, MAPK8, MAPRE2, MAPT, MARCHF6, MARCKS,
MBD2, MBLAC2, MBNL1, MBNL2, MCC, MCL1, MCUR1, MECP2, MED12L, MED8, MEF2A, MEGF9, MEX3A, MEX3B, MFAP3L, MFSD6, MGA, MGAT2, MID2, MIDEAS, MIER3, MIGA2, MINAR1, MINK1, MIP,
MITF, MLEC, MLXIP, MME, MMP14, MNX1, MOSPD1, MSI2, MSL2, MTCL1, MTF1, MTF2, MTMR12, MTMR9, MTX3, MYBL1, MYCBP, MYCBP2, MYLK, MYO1E, NAA15, NAA20, NAALADL2, NAB1, NACC2,
NAIF1, NBEA, NCOA2, NDRG2, NDRG4, NEGR1, NEURL1B, NFAT5, NFATC2, NFIB, NIPBL, NKAP, NKX3-2, NLK, NME1, NMNAT2, NOG, NOL4, NOTCH2, NR1D2, NR2C2, NR3C1, NRAS, NREP, NRP1,
NRXN1, NSG1, NSMAF, NUCKS1, NUDT21, NUFIP2, NUP155, OGT, OLFM3, ONECUT3, OSBPL8, OTUD4, OTULIN, PACS2, PAFAH1B1, PAFAH1B2, PAK4, PAK5, PALM2AKAP2, PAN3, PANK3, PAPOLG, PAQR3, PARP2, PBX1,
PCNP, PCSK1, PDCD6IP, PDE10A, PDE3A, PDE5A, PDGFRA, PDIK1L, PDK4, PDPK1, PEAK1, PEX5L, PGM2L1, PGR, PHACTR2, PHC3, PHF2, PHF3, PHLPP2, PI4K2A, PIAS1, PICALM, PIK3C2A, PIK3CB, PIP4K2B,
PJA2, PKDCC, PKN2, PKNOX1, PKP2, PLA2G4A, PLCB1, PLCXD3, PLEK, PLXDC2, PLXNC1, PNRC1, PODXL, POLQ, POU2F1, POU3F3, PPARA, PPP1CB, PPP1R12B, PPP1R2, PPP1R3B, PPP1R3E, PPP2R2C, PPP2R5E, PPP6C,
PRDM1, PRICKLE2, PRIMA1, PRKAR2A, PRKCE, PRKG1, PRLR, PROSER1, PRPF40A, PRRC2C, PSAP, PSD3, PTBP3, PTEN, PTGR2, PTGS2, PTPN4, PTPN9, PTPRE, PUM1, PURB, QSER1, RAB11FIP2, RAB27B, RAB3C,
RAB3GAP2, RAB3IL1, RAD21, RAD23B, RALA, RALBP1, RALGAPA2, RALGAPB, RANBP3, RAP1B, RAPGEF2, RASA2, RASAL2, RASL10B, RASSF2, RASSF8, RBM22, RBM25, RBM27, RCN2, RCOR1, RECK, RESF1, RFTN2, RFX2,
RFX3, RFX5, RGMA, RIMKLB, RIN2, RLIM, RMND5A, RNF103-CHMP3, RNF125, RNF141, RNF146, RNF150, RNF152, RNF169, RNF217, RNF32, RNF38, RNF43, RNF8, ROBO2, RP11-644F5.10, RPS6KA3, RSF1, RTKN2, RUNX1,
SACM1L, SALL3, SAMD12, SAMD4A, SBNO1, SCAI, SCAMP2, SCML2, SECISBP2, SEL1L, SEMA3C, SEMA4C, SEMA4F, SENP1, SENP2, SEPTIN11, SEPTIN3, SEPTIN8, SERPINE1, SESN3, SF1, SFMBT1, SFRP4, SGK3, SGTB,
SHC3, SHISAL1, SHOC2, SHROOM3, SIAE, SIK3, SIPA1L1, SIX4, SLAIN2, SLC12A5, SLC16A6, SLC16A7, SLC25A12, SLC25A25, SLC25A36, SLC25A53, SLC26A9, SLC2A14, SLC30A1, SLC35A3, SLC35F1, SLC35F3, SLC38A2, SLC44A1, SLC4A10,
SLC6A2, SLC7A11, SLC8A1, SLC9A6, SLC9A8, SLIT1, SLITRK3, SLITRK4, SMAD2, SMAD7, SMG7, SNAP25, SNX30, SOCS2, SOCS3, SOCS4, SOS1, SOX5, SOX6, SP1, SPAG9, SPATS2, SPIRE1, SPTY2D1, SRCIN1,
SRGAP1, SRGAP2, SRSF10, SRSF11, SRSF5, STAT3, STAU1, STC1, STIM2, STK10, STOX2, STRN, STXBP5, STXBP6, SUDS3, SUGT1, SUSD6, SVIP, SYNE1, SYPL2, SYT3, TAB3, TADA2B, TAF4, TAF9B,
TANC2, TAOK1, TBC1D1, TBC1D14, TBC1D9, TBL1X, TBL1XR1, TBX18, TDRD6, TEAD1, TENT5C, TFAM, TGFBR3, TGIF2, THAP1, THBS2, THRA, THRB, TIAL1, TIMP3, TLK2, TM9SF3, TM9SF4, TMCC1, TMEM127,
TMEM132B, TMEM134, TMEM135, TMEM151B, TMEM181, TMEM242, TMEM47, TMEM64, TMEM71, TMX3, TNIK, TNPO1, TNRC6B, TNS3, TOGARAM1, TOPBP1, TOX, TPST2, TRAK2, TRANK1, TRERF1, TRIM13, TRIM3, TRIP4, TRPC1,
TRPM3, TRPM7, TRPV3, TRRAP, TSFM, TTBK1, TTC39B, TTLL7, TUB, TUBB, TUBD1, TULP4, TUSC3, TXK, TXNL1, UBA6, UBE2B, UBE2J1, UBE2N, UBE2T, UBE2W, UBE3C, UBR2, UGCG, UNC5D,
UNC80, UNKL, USF3, USP13, USP15, USP33, USP47, USP6NL, USP8, USP9X, VANGL1, VCAM1, VCAN, VGLL4, VKORC1L1, WASL, WDFY2, WDFY3, WDR37, WDR7, WIF1, WNK3, WSCD2, WWC2, XIAP,
XPO7, XRN1, XYLT1, YIPF4, YIPF6, YLPM1, YOD1, YTHDC1, YTHDC2, YTHDF2, YTHDF3, YWHAB, YWHAG, YWHAZ, YY1, ZBTB20, ZBTB34, ZBTB4, ZBTB41, ZBTB43, ZBTB7A, ZBTB8B, ZC3H6, ZEB1, ZEB2,
ZFAND5, ZFHX3, ZFHX4, ZFP1, ZFX, ZMYND11, ZNF207, ZNF236, ZNF24, ZNF280B, ZNF292, ZNF394, ZNF613, ZNF618, ZNF652, ZNF654, ZNF664, ZNF697, ZNF704, ZNF772, ZSCAN12, ZZZ3

microRNA family: miR-181-5p (seed ACAUUCA)
Members: ptr-miR-181a-5p AACAUUCAACGCUGUCGGUGAGU; ptr-miR-181b AACAUUCAUUGCUGUCGGUGGGU; ptr-miR-181c AACAUUCAACCUGUCGGUGAGU; ptr-miR-181d AACAUUCAUUGUUGUCGGUGGGU
